L-tryptophan biosynthesis in Stygiolobus caldivivus

Class: Amino-acid biosynthesis. Proteins placed by automatic annotation (unreviewed entries).

Sub-pathway: L-tryptophan from chorismate
Step 1 of 5: anthranilate synthase (EC 4.1.3.27). Genes: trpE (KN1_25030, A0A8D5ZK03)
  chorismate + L-glutamine = anthranilate + pyruvate + L-glutamate + H(+) [RHEA:21732]
Step 2 of 5: anthranilate phosphoribosyltransferase (EC 2.4.2.18). Genes: trpD (KN1_25010, A0A8D5ZJ52)
  N-(5-phospho-beta-D-ribosyl)anthranilate + diphosphate = 5-phospho-alpha-D-ribose 1-diphosphate + anthranilate [RHEA:11768]
Step 3 of 5: phosphoribosylanthranilate isomerase (EC 5.3.1.24). Genes: trpF (KN1_25020, A0A8D5ZKB3)
  N-(5-phospho-beta-D-ribosyl)anthranilate = 1-(2-carboxyphenylamino)-1-deoxy-D-ribulose 5-phosphate [RHEA:21540]
Step 4 of 5: indole-3-glycerol-phosphate synthase (EC 4.1.1.48). Genes: trpC (KN1_25050, A0A8D5U8B3)
  1-(2-carboxyphenylamino)-1-deoxy-D-ribulose 5-phosphate + H(+) = (1S,2R)-1-C-(indol-3-yl)glycerol 3-phosphate + CO2 + H2O [RHEA:23476]
Step 5 of 5: tryptophan synthase (EC 4.2.1.20). Genes: trpB (KN1_24990, A0A8D5U8J8), trpA (KN1_25000, A0A8D5ZGS3)
  (1S,2R)-1-C-(indol-3-yl)glycerol 3-phosphate + L-serine = D-glyceraldehyde 3-phosphate + L-tryptophan + H2O [RHEA:10532]
